Organism: Caryophanon latum. Proteins placed by automatic annotation (unreviewed entries).

Other members. Genes: A6K76_02845 (A0A1C0YDK2)

Pathway: butanoate metabolism (lipid metabolism) in Caryophanon latum.
